Organism: Pseudomonas fluorescens SBW25
Source: PFLU216595Cyc 22.5 (computationally predicted pathway/genome database)

Reaction steps:
1. H2O + α-D-glucopyranose 1-phosphate => phosphate + D-glucopyranose (EC 3.1.3.10)
   no enzyme is linked to this step in the database
2. a ubiquinone [inner membrane (sensu Gram-negative Bacteria)] + D-glucopyranose [out] => an ubiquinol [inner membrane (sensu Gram-negative Bacteria)] + D-glucono-1,5-lactone [out] (EC 1.1.5.2)
   enzyme: membrane-bound PQQ-dependent dehydrogenase, glucose/quinate/shikimate family, encoded by PFLU_RS05385
3. D-glucono-1,5-lactone + H2O => H+ + D-gluconate (EC 3.1.1.17; spontaneous)
   enzyme: gluconolactonase, encoded by PFLU_RS19290, PFLU_RS19530, PFLU_RS09605, PFLU_RS16870
4. D-glucopyranose + ATP => D-glucopyranose 6-phosphate + ADP + H+ (EC 2.7.1.1, 2.7.1.2)
   enzyme: glucokinase, encoded by PFLU_RS24325
   follows step 1
5. α-D-glucopyranose 1-phosphate <=> D-glucopyranose 6-phosphate (EC 5.4.2.2)
   enzyme: phosphoglucomutase, alpha-D-glucose phosphate-specific, encoded by PFLU_RS15395
   enzyme: phosphomannomutase/phosphoglucomutase, encoded by PFLU_RS29465

Genes (8): PFLU_RS05385, PFLU_RS19290, PFLU_RS19530, PFLU_RS09605, PFLU_RS16870, PFLU_RS24325, PFLU_RS15395, PFLU_RS29465

The pathway described above is: glucose and glucose-1-phosphate degradation

Identifier: GLUCOSE1PMETAB-PWY
Pathway class: Sugar Degradation
Evidence: computational
